Osmoregulated periplasmic glucan (OPG) biosynthesis in Roseiconus nitratireducens

Class: Glycan metabolism. Proteins placed by automatic annotation (unreviewed entries).

Other members. Genes: FYK55_27505 (A0A5M6CVX9)
